AMP biosynthesis via de novo pathway in Brevibacterium siliguriense

Class: Purine metabolism. Proteins placed by automatic annotation (unreviewed entries).

Sub-pathway: AMP from IMP
Step 1 of 2: adenylosuccinate synthase (EC 6.3.4.4). Genes: purA (SAMN04489752_3505, A0A1H1Y0J7)
  IMP + L-aspartate + GTP = N(6)-(1,2-dicarboxyethyl)-AMP + GDP + phosphate + 2 H(+) [RHEA:15753]
